Tetrahydrofolate biosynthesis in Streptomyces corynorhini

Class: Cofactor biosynthesis. Proteins placed by automatic annotation (unreviewed entries).

Sub-pathway: 2-amino-4-hydroxy-6-hydroxymethyl-7,8-dihydropteridine diphosphate from 7,8-dihydroneopterin triphosphate
Step 3 of 4: dihydroneopterin aldolase (EC 4.1.2.25). Genes: folB (DVH02_03285, A0A370BCM2)
  7,8-dihydroneopterin = 6-hydroxymethyl-7,8-dihydropterin + glycolaldehyde [RHEA:10540]
Step 4 of 4: 2-amino-4-hydroxy-6-hydroxymethyldihydropteridine diphosphokinase (EC 2.7.6.3). Genes: folK (DVH02_03280, A0A370BGP3)
  6-hydroxymethyl-7,8-dihydropterin + ATP = (7,8-dihydropterin-6-yl)methyl diphosphate + AMP + H(+) [RHEA:11412]

Sub-pathway: 7,8-dihydrofolate from 2-amino-4-hydroxy-6-hydroxymethyl-7,8-dihydropteridine diphosphate and 4-aminobenzoate
Step 1 of 2: dihydropteroate synthase (EC 2.5.1.15). Genes: folP (DVH02_03295, A0A370BFS5)
  (7,8-dihydropterin-6-yl)methyl diphosphate + 4-aminobenzoate = 7,8-dihydropteroate + diphosphate [RHEA:19949]

Not placed at a step:
Other members. Genes: folP (DVH02_05080, A0A370BBS2)
